Protoporphyrin-IX biosynthesis in Neptunomonas japonica JAMM 1380

Class: Porphyrin-containing compound metabolism. Proteins placed by automatic annotation (unreviewed entries).

Sub-pathway: 5-aminolevulinate from L-glutamyl-tRNA(Glu)
Step 1 of 2: glutamyl-tRNA reductase (EC 1.2.1.70). Genes: hemA (NEJAP_3227, A0A7R6SX50)
  (S)-4-amino-5-oxopentanoate + tRNA(Glu) + NADP(+) = L-glutamyl-tRNA(Glu) + NADPH + H(+) [RHEA:12344]
Step 2 of 2: glutamate-1-semialdehyde 2,1-aminomutase (EC 5.4.3.8). Genes: hemL (NEJAP_3590, A0A7R6PXS5)
  (S)-4-amino-5-oxopentanoate = 5-aminolevulinate [RHEA:14265]

Sub-pathway: coproporphyrinogen-III from 5-aminolevulinate
Step 1 of 4: porphobilinogen synthase (EC 4.2.1.24). Genes: hemB (NEJAP_0174, A0A7R6PEP1)
  2 5-aminolevulinate = porphobilinogen + 2 H2O + H(+) [RHEA:24064]
Step 2 of 4: hydroxymethylbilane synthase (EC 2.5.1.61). Genes: hemC (NEJAP_3462, A0A7R6PVN2)
  4 porphobilinogen + H2O = hydroxymethylbilane + 4 NH4(+) [RHEA:13185]
Step 3 of 4: uroporphyrinogen-III synthase (EC 4.2.1.75). Genes: hemD (NEJAP_3463, A0A7R6PLN2)
  hydroxymethylbilane = uroporphyrinogen III + H2O [RHEA:18965]
Step 4 of 4: uroporphyrinogen decarboxylase (EC 4.1.1.37). Genes: hemE (NEJAP_0378, A0A7R6SUG9)
  uroporphyrinogen III + 4 H(+) = coproporphyrinogen III + 4 CO2 [RHEA:19865]

Sub-pathway: protoporphyrinogen-IX from coproporphyrinogen-III (AdoMet route)
Step 1 of 1: coproporphyrinogen dehydrogenase (EC 1.3.98.3). Genes: NEJAP_1258 (A0A7R6PRT7)
  coproporphyrinogen III + 2 S-adenosyl-L-methionine = protoporphyrinogen IX + 2 5'-deoxyadenosine + 2 L-methionine + 2 CO2 [RHEA:15425]

Sub-pathway: protoporphyrinogen-IX from coproporphyrinogen-III (O2 route)
Step 1 of 1: coproporphyrinogen oxidase (EC 1.3.3.3). Genes: hemF (NEJAP_0025, A0A7R6P8V0)
  coproporphyrinogen III + O2 + 2 H(+) = protoporphyrinogen IX + 2 CO2 + 2 H2O [RHEA:18257]

Sub-pathway: protoporphyrin-IX from protoporphyrinogen-IX
Step 1 of 1. Genes: NEJAP_0340 (A0A7R6PEY2)
  protoporphyrinogen IX + 3 A = protoporphyrin IX + 3 AH2 [RHEA:62000]
